Organism: Brassica napus
Source: MapMan bin assignment (PLAZA 5.0)

Genes assigned to this bin (2):
- A10p11550
- C09p44570

MapMan bin: DNA damage response > homologous recombination repair (HR) > DNA resection MRE11-RAD50-NBS1 (MRN) complex > component MRE11
Identifier: 14.3.3.1
Parent bin: DNA damage response > homologous recombination repair (HR) > DNA resection MRE11-RAD50-NBS1 (MRN) complex
